Organism: Setaria italica
Source: MapMan bin assignment (PLAZA 5.0)

Genes assigned to this bin (2):
- Seita.5G204100
- Seita.1G351700

MapMan bin: Cell cycle organisation > mitosis and meiosis > chromosome segregation > centromere assembly and maintenance > chromosome passenger complex (CPC) > component BORR
Identifier: 13.3.2.2.1.3
Parent bin: Cell cycle organisation > mitosis and meiosis > chromosome segregation > centromere assembly and maintenance > chromosome passenger complex (CPC)
